Membrane Metabolism in Nodularia spumigena CCY9414
Subsystem of EMBL GEMs Nodularia spumigena CCY9414, a genome-scale metabolic model of Nodularia spumigena CCY9414. It holds 13 reactions and 6 genes.
The model file names no subsystems; reactions are grouped by the subsystem or pathway that their identifiers have in BiGG, VMH, KEGG or MetaCyc, so a group may be only a fragment of its pathway.

1. FASm220
   3 H+ + (S)-Methylmalonyl-CoA + 2 Nicotinamide adenine dinucleotide phosphate - reduced + Arachidic acid -> CO2 + Coenzyme A + H2O + 2 Nicotinamide adenine dinucleotide phosphate + Methyl behenic acid  (cytosol)
   Genes: WP_006195114.1

2. FASm240
   3 H+ + (S)-Methylmalonyl-CoA + 2 Nicotinamide adenine dinucleotide phosphate - reduced + Methyl behenic acid -> CO2 + Coenzyme A + H2O + 2 Nicotinamide adenine dinucleotide phosphate + Dimethyl lignoceric acid  (cytosol)
   Genes: WP_006195114.1

3. FASm260
   3 H+ + (S)-Methylmalonyl-CoA + 2 Nicotinamide adenine dinucleotide phosphate - reduced + Dimethyl lignoceric acid -> CO2 + Coenzyme A + H2O + 2 Nicotinamide adenine dinucleotide phosphate + Tri-methyl hexacosanoate  (cytosol)
   Genes: WP_006195114.1

4. FASm280
   3 H+ + (S)-Methylmalonyl-CoA + 2 Nicotinamide adenine dinucleotide phosphate - reduced + Tri-methyl hexacosanoate -> CO2 + Coenzyme A + H2O + 2 Nicotinamide adenine dinucleotide phosphate + Tetra-methyl octacosanoate  (cytosol)
   Genes: WP_006195114.1

5. PDIMAS
   2 H+ + 2 Tetra-methyl octacosanoate + Phthiocerol A -> 2 H2O + Phthiocerol dimycocerosate A (Mtb)  (cytosol)

6. GGLUCT2
   5 L Glutamyl L alanine -> L-Alanine + 5-Oxoproline  (cytosol)

7. ARACHTA
   Acyl carrier protein + Arachidyl coenzyme A <-> Coenzyme A + Eicosanoyl-ACP (n-C20:0)  (cytosol)

8. PREPTHS
   14 H+ + 2 Malonyl-CoA + 2 (S)-Methylmalonyl-CoA + 10 Nicotinamide adenine dinucleotide phosphate - reduced + Eicosanoyl-ACP (n-C20:0) -> 2 CO2 + 4 Coenzyme A + 5 H2O + 10 Nicotinamide adenine dinucleotide phosphate + Phthiocerol precursor bound ACP  (cytosol)
   Genes: WP_006194151.1 and WP_006195114.1 and WP_006195947.1 and WP_006195949.1

9. PREPHACPH
   H2O + Phthiocerol precursor bound ACP -> Acyl carrier protein + H+ + Phthiocerol precursor  (cytosol)
   Genes: WP_006194140.1

10. PREPTTA
   Acyl carrier protein + Phthiocerol precursor bound coenzyme A <-> Coenzyme A + Phthiocerol precursor bound ACP  (cytosol)

11. FACOALPREPH
   ATP + Coenzyme A + Phthiocerol precursor -> AMP + Diphosphate + Phthiocerol precursor bound coenzyme A  (cytosol)
   Genes: WP_006194132.1

12. PHTHDLS
   H+ + Phthiocerol precursor -> CO2 + Phthiodolone  (cytosol)

13. PHTHS
   S-Adenosyl-L-methionine + Nicotinamide adenine dinucleotide phosphate - reduced + Phthiodolone -> S-Adenosyl-L-homocysteine + Nicotinamide adenine dinucleotide phosphate + Phthiocerol A  (cytosol)